Chlorella Ohadii GEM (fayazsoleymani/c_ohadii_GEM): adenine salvage
Organism: Chlorella ohadii
3 reactions and 3 genes.

1. adenine phosphoribosyltransferase, EC 2.4.2.7
   adenine + 5-phospho-alpha-D-ribose 1-diphosphate -> AMP + diphosphate  (cytoplasm)
   Genes: KAI7840753.1

2. hypoxanthine phosphoribosyltransferase, EC 2.4.2.8
   5-phospho-alpha-D-ribose 1-diphosphate + hypoxanthine -> diphosphate + IMP  (chloroplast)
   Genes: KAI7837914.1

3. adenine deaminase, EC 3.5.4.2
   adenine + H2O + H+ -> ammonium + hypoxanthine  (cytoplasm)
   Genes: KAI7841287.1

Genes: KAI7840753.1, KAI7837914.1, KAI7841287.1